Pathway: Butanoate metabolism - Tautonia plasticadhaerens
KEGG pathway tpla00650
Organism: Tautonia plasticadhaerens (Prokaryotes > Bacteria > Planctomycetota > Tautonia)
Derived from the reference map by orthology, which does not show that the pathway is active here.
Class: Metabolism > Carbohydrate metabolism

GABA (gamma-Aminobutyrate) shunt (module M00027, complete in this genome)
(1) L-Glutamate => 4-Aminobutanoate. L-Glutamate <=> 4-Aminobutanoate + CO2 (R00261, EC 4.1.1.15). Catalysed by glutamate decarboxylase: gadB (ElP_30810).
(2) 4-Aminobutanoate <=> Succinate semialdehyde. 4-Aminobutanoate + 2-Oxoglutarate <=> Succinate semialdehyde + L-Glutamate (R01648, EC 2.6.1.19). Catalysed by 4-aminobutyrate aminotransferase: davT (ElP_50110).
(3) Succinate semialdehyde => Succinate. Succinate semialdehyde + NAD+ + H2O <=> Succinate + NADH + H+ (R00713, EC 1.2.1.16). Catalysed by succinate-semialdehyde dehydrogenase / glutarate-semialdehyde dehydrogenase: gabD_2 (ElP_59380). Alternatively: Succinate semialdehyde + NADP+ + H2O <=> Succinate + NADPH + H+ (R00714, EC 1.2.1.16, 1.2.1.79). Catalysed by succinate-semialdehyde dehydrogenase / glutarate-semialdehyde dehydrogenase: gabD_2.

Further reactions
* Acetyl-CoA <=> Acetoacetyl-CoA. 2 Acetyl-CoA <=> CoA + Acetoacetyl-CoA (R00238, EC 2.3.1.9). Catalysed by acetyl-CoA C-acetyltransferase: ElP_73180.
* Succinate <=> Fumarate. Quinone + Succinate <=> Hydroquinone + Fumarate (R02164, EC 1.3.5.1). Catalysed by succinate dehydrogenase flavoprotein subunit: frdA (ElP_61330); succinate dehydrogenase iron-sulfur subunit: frdB (ElP_61340); succinate dehydrogenase cytochrome b subunit: ElP_61320.
* Pyruvate => (S)-2-Acetolactate. (S)-2-Acetolactate + CO2 <=> 2 Pyruvate (R00226, EC 2.2.1.6). Catalysed by acetolactate synthase I/II/III large subunit: ilvG_2 (ElP_26860), ilvB_2 (ElP_33740); acetolactate synthase I/III small subunit: ilvH (ElP_29980).
* Pyruvate => Acetyl-CoA. 2 Reduced ferredoxin + Acetyl-CoA + CO2 + 2 H+ <=> 2 Oxidized ferredoxin + Pyruvate + CoA (R01196, EC 1.2.7.1, 1.2.7.11). Catalysed by 2-oxoglutarate/2-oxoacid ferredoxin oxidoreductase subunit alpha: korA (ElP_31090); 2-oxoglutarate/2-oxoacid ferredoxin oxidoreductase subunit beta: korB (ElP_31080); pyruvate-ferredoxin/flavodoxin oxidoreductase: nifJ (ElP_32910).
* Crotonoyl-CoA <=> (S)-3-Hydroxybutanoyl-CoA. (S)-3-Hydroxybutanoyl-CoA <=> Crotonoyl-CoA + H2O (R03026, EC 4.2.1.17). Catalysed by 3-hydroxyacyl-CoA dehydrogenase / enoyl-CoA hydratase / 3-hydroxybutyryl-CoA epimerase / enoyl-CoA isomerase: fadB (ElP_32810).
* (S)-3-Hydroxybutanoyl-CoA <=> Acetoacetyl-CoA. (S)-3-Hydroxybutanoyl-CoA + NAD+ <=> Acetoacetyl-CoA + NADH + H+ (R01975, EC 1.1.1.35). Catalysed by 3-hydroxyacyl-CoA dehydrogenase / enoyl-CoA hydratase / 3-hydroxybutyryl-CoA epimerase / enoyl-CoA isomerase: fadB.
* (S)-3-Hydroxybutanoyl-CoA <=> (R)-3-Hydroxybutanoyl-CoA (R03276, EC 5.1.2.3). Catalysed by 3-hydroxyacyl-CoA dehydrogenase / enoyl-CoA hydratase / 3-hydroxybutyryl-CoA epimerase / enoyl-CoA isomerase: fadB.
* 4-Hydroxybutanoic acid <=> Succinate semialdehyde. 4-Hydroxybutanoic acid + NAD+ <=> Succinate semialdehyde + NADH + H+ (R01644, EC 1.1.1.61). Catalysed by 4-hydroxybutyrate dehydrogenase: dhaT (ElP_50440).
* Glutaconyl-1-CoA => Crotonoyl-CoA. Glutaconyl-1-CoA <=> Crotonoyl-CoA + CO2 (R03028, EC 1.3.8.6, 7.2.4.5). Catalysed by glutaconyl-CoA/methylmalonyl-CoA decarboxylase subunit gamma: ElP_40060.

Modules complete in this genome
* GABA (gamma-Aminobutyrate) shunt (M00027)
